Methylglyoxal degradation in Saccharomycodes ludwigii

Class: Secondary metabolite metabolism. Proteins placed by automatic annotation (unreviewed entries).

Sub-pathway: (R)-lactate from methylglyoxal
Step 1 of 2: lactoylglutathione lyase (EC 4.4.1.5). Genes: SCODWIG_01490 (A0A376B566)
  (R)-S-lactoylglutathione = methylglyoxal + glutathione [RHEA:19069]
Step 2 of 2: hydroxyacylglutathione hydrolase (EC 3.1.2.6). Genes: SCODWIG_01432 (A0A376B4V4)
  an S-(2-hydroxyacyl)glutathione + H2O = a 2-hydroxy carboxylate + glutathione + H(+) [RHEA:21864]
